Nicotinate and nicotinamide metabolism - Mucilaginibacter gossypii
KEGG pathway mgos00760
Organism: Mucilaginibacter gossypii (Prokaryotes > Bacteria > Bacteroidota > Mucilaginibacter)
The steps and any description are KEGG's general ones. This genome's genes are matched to them by orthology.
Class: Metabolism > Metabolism of cofactors and vitamins

NAD biosynthesis, aspartate => quinolinate => NAD (module M00115, complete in this genome)
(1) L-Aspartate => Iminoaspartate. L-Aspartate + Oxygen <=> Iminoaspartate + Hydrogen peroxide (R00481, EC 1.4.3.16). Catalysed by L-aspartate oxidase: nadB (DIU38_026765).
(2) Iminoaspartate => Quinolinate. Quinolinate + 2 H2O + Orthophosphate <=> Iminoaspartate + Glycerone phosphate (R04292, EC 2.5.1.72). Catalysed by quinolinate synthase: nadA (DIU38_026770).
(3) Quinolinate => Nicotinate D-ribonucleotide. Nicotinate D-ribonucleotide + Diphosphate + CO2 <=> Quinolinate + 5-Phospho-alpha-D-ribose 1-diphosphate (R03348, EC 2.4.2.19). Catalysed by nicotinate-nucleotide pyrophosphorylase (carboxylating): nadC (DIU38_018425).
(4) Nicotinate D-ribonucleotide <=> Deamino-NAD+. ATP + Nicotinate D-ribonucleotide <=> Diphosphate + Deamino-NAD+ (R03005, EC 2.7.7.1, 2.7.7.18). Catalysed by nicotinate-nucleotide adenylyltransferase: DIU38_023510; bifunctional NMN adenylyltransferase/nudix hydrolase: DIU38_004445.
(5) Deamino-NAD+ => NAD+. ATP + Deamino-NAD+ + L-Glutamine + H2O <=> AMP + Diphosphate + NAD+ + L-Glutamate (R00257, EC 6.3.5.1). Catalysed by NAD+ synthase (glutamine-hydrolysing): DIU38_030455.

Further reactions
Nicotinate D-ribonucleotide => Nicotinate D-ribonucleoside. Nicotinate D-ribonucleotide + H2O <=> Nicotinate D-ribonucleoside + Orthophosphate (R03346, EC 3.1.3.5). Catalysed by 5'-nucleotidase: DIU38_019155; 5'-nucleotidase: DIU38_010255, DIU38_016460; 5'/3'-nucleotidase: surE (DIU38_027480).
Nicotinate D-ribonucleoside <=> Nicotinate. Nicotinate D-ribonucleoside + Orthophosphate <=> Nicotinate + alpha-D-Ribose 1-phosphate + H+ (R02295, EC 2.4.2.1). Catalysed by purine-nucleoside phosphorylase: DIU38_019970.
Nicotinamide D-ribonucleotide <=> NAD+. ATP + Nicotinamide D-ribonucleotide <=> Diphosphate + NAD+ (R00137, EC 2.7.7.1, 2.7.7.18). Catalysed by nicotinate-nucleotide adenylyltransferase: DIU38_023510; bifunctional NMN adenylyltransferase/nudix hydrolase: DIU38_004445.
NAD+ => NADP+. ATP + NAD+ <=> ADP + NADP+ (R00104, EC 2.7.1.23). Catalysed by NAD+ kinase: DIU38_018605.
NAD+ => Nicotinamide. NAD+ + Histone N6-acetyl-L-lysine + H2O <=> Nicotinamide + Histone-L-lysine + O-Acetyl-ADP-ribose + H+ (R10633, EC 2.3.1.286). Catalysed by NAD-dependent protein deacetylase/lipoamidase: DIU38_010465.
NAD+ => Nicotinamide. NAD+ + Protein N6-acetyl-L-lysine + H2O <=> Nicotinamide + Protein lysine + O-Acetyl-ADP-ribose + H+ (R10634, EC 2.3.1.286). Catalysed by NAD-dependent protein deacetylase/lipoamidase: DIU38_010465.
Nicotinamide D-ribonucleotide <=> Nicotinamide. Nicotinamide D-ribonucleotide + Diphosphate <=> Nicotinamide + 5-Phospho-alpha-D-ribose 1-diphosphate (R01271, EC 2.4.2.12). Catalysed by nicotinamide phosphoribosyltransferase: DIU38_004440.
Nicotinamide D-ribonucleotide => Nicotinate D-ribonucleotide. Nicotinamide D-ribonucleotide + H2O <=> Nicotinate D-ribonucleotide + Ammonia (R02322, EC 3.5.1.42). Catalysed by nicotinamide-nucleotide amidase: DIU38_012440.
Nicotinamide D-ribonucleotide => Nicotinamide-beta-riboside. Nicotinamide D-ribonucleotide + H2O <=> Nicotinamide-beta-riboside + Orthophosphate (R02323, EC 3.1.3.5). Catalysed by 5'-nucleotidase: DIU38_019155; 5'-nucleotidase: DIU38_010255, DIU38_016460; 5'/3'-nucleotidase: surE.
Nicotinamide-beta-riboside <=> Nicotinamide. Nicotinamide-beta-riboside + Orthophosphate <=> Nicotinamide + alpha-D-Ribose 1-phosphate (R02294, EC 2.4.2.1). Catalysed by purine-nucleoside phosphorylase: DIU38_019970.

Modules complete in this genome
NAD biosynthesis, aspartate => quinolinate => NAD (M00115)
